Organism: Daucus carota
Source: MapMan bin assignment (PLAZA 5.0)

Genes assigned to this bin (1):
- DCAR_025997

MapMan bin: Chromatin organisation > post-translational histone modification > histone acetylation > NuA4 histone acetyltransferase complex > assembly platform > assembly platform component TRA1
Identifier: 12.3.1.1.2.2
Parent bin: Chromatin organisation > post-translational histone modification > histone acetylation > NuA4 histone acetyltransferase complex > assembly platform
